7-cyano-7-deazaguanine biosynthesis in Nonomuraea solani

Class: Purine metabolism. Proteins placed by automatic annotation (unreviewed entries).

Member: 6-carboxytetrahydropterin synthase (EC 4.1.2.50). Genes: SAMN05444920_10161 (A0A1H5T0K2), SAMN05444920_13280 (A0A1H6F129)
  7,8-dihydroneopterin 3'-triphosphate + H2O = 6-carboxy-5,6,7,8-tetrahydropterin + triphosphate + acetaldehyde + 2 H(+) [RHEA:27966]
Member: 7-carboxy-7-deazaguanine synthase (EC 4.3.99.3). Genes: queE (SAMN05444920_10160, A0A1H5T033), queE (SAMN05444920_13287, A0A1H6EYU3)
  6-carboxy-5,6,7,8-tetrahydropterin + H(+) = 7-carboxy-7-carbaguanine + NH4(+) [RHEA:27974]
Member: 7-cyano-7-deazaguanine synthase (EC 6.3.4.20). Genes: queC (SAMN05444920_13286, A0A1H6EYW3)
  7-carboxy-7-carbaguanine + NH4(+) + 2 ATP = 7-cyano-7-carbaguanine + 2 AMP + 2 diphosphate + 2 H(+) [RHEA:27982]
